One subsystem of AGORA2 Bacteroides uniformis ERR1022322, a genome-scale metabolic model of Bacteroides uniformis ERR1022322, version 2.01: 161 reactions and 104 genes.

reaction | equation | compartment | EC | gene rule | PMID
Demand for ATP, Cytosolic | ATP + H2O → ADP + H+ + phosphate | cytosol | - | - | -
DNA replication | → DNA replication | cytosol | - | ERR1022322.contigs.RAST.CDS.3277 and ERR1022322.contigs.RAST.CDS.2266 and ERR1022322.contigs.RAST.CDS.2587 and unknown genes and (ERR1022322.contigs.RAST.CDS.2954 or ERR1022322.contigs.RAST.CDS.2952 or ERR1022322.contigs.RAST.CDS.371) and unknown genes and (ERR1022322.contigs.RAST.CDS.1493 or ERR1022322.contigs.RAST.CDS.605 or ERR1022322.contigs.RAST.CDS.1137 or ERR1022322.contigs.RAST.CDS.323 or ERR1022322.contigs.RAST.CDS.458 or ERR1022322.contigs.RAST.CDS.3746 or ERR1022322.contigs.RAST.CDS.3444) and ERR1022322.contigs.RAST.CDS.3283 and ERR1022322.contigs.RAST.CDS.3686 and unknown gene and ERR1022322.contigs.RAST.CDS.4105 and ERR1022322.contigs.RAST.CDS.72 and ERR1022322.contigs.RAST.CDS.3288 and ERR1022322.contigs.RAST.CDS.1906 and ERR1022322.contigs.RAST.CDS.1964 and ERR1022322.contigs.RAST.CDS.1302 and ERR1022322.contigs.RAST.CDS.3400 and ERR1022322.contigs.RAST.CDS.3550 and ERR1022322.contigs.RAST.CDS.3141 | -
Protein biosynthesis | → Protein biosynthesis | cytosol | - | unknown gene and ERR1022322.contigs.RAST.CDS.3306 and ERR1022322.contigs.RAST.CDS.1529 and ERR1022322.contigs.RAST.CDS.4120 and ERR1022322.contigs.RAST.CDS.733 and ERR1022322.contigs.RAST.CDS.695 and unknown gene and ERR1022322.contigs.RAST.CDS.1869 and ERR1022322.contigs.RAST.CDS.2366 and ERR1022322.contigs.RAST.CDS.720 and ERR1022322.contigs.RAST.CDS.713 and ERR1022322.contigs.RAST.CDS.718 and ERR1022322.contigs.RAST.CDS.2537 and ERR1022322.contigs.RAST.CDS.1109 and ERR1022322.contigs.RAST.CDS.3305 and ERR1022322.contigs.RAST.CDS.717 and ERR1022322.contigs.RAST.CDS.3476 and ERR1022322.contigs.RAST.CDS.3081 and ERR1022322.contigs.RAST.CDS.724 and ERR1022322.contigs.RAST.CDS.1398 and ERR1022322.contigs.RAST.CDS.3257 and ERR1022322.contigs.RAST.CDS.2240 and ERR1022322.contigs.RAST.CDS.722 and ERR1022322.contigs.RAST.CDS.3713 and ERR1022322.contigs.RAST.CDS.740 and ERR1022322.contigs.RAST.CDS.4079 and ERR1022322.contigs.RAST.CDS.731 and ERR1022322.contigs.RAST.CDS.1528 and ERR1022322.contigs.RAST.CDS.719 and ERR1022322.contigs.RAST.CDS.3685 and ERR1022322.contigs.RAST.CDS.744 and ERR1022322.contigs.RAST.CDS.721 and ERR1022322.contigs.RAST.CDS.1366 and ERR1022322.contigs.RAST.CDS.728 and ERR1022322.contigs.RAST.CDS.699 and ERR1022322.contigs.RAST.CDS.3926 and ERR1022322.contigs.RAST.CDS.726 and ERR1022322.contigs.RAST.CDS.797 and unknown gene and ERR1022322.contigs.RAST.CDS.708 and unknown gene and ERR1022322.contigs.RAST.CDS.712 and ERR1022322.contigs.RAST.CDS.707 and ERR1022322.contigs.RAST.CDS.741 and ERR1022322.contigs.RAST.CDS.735 and unknown gene and ERR1022322.contigs.RAST.CDS.734 and ERR1022322.contigs.RAST.CDS.2369 and ERR1022322.contigs.RAST.CDS.727 and ERR1022322.contigs.RAST.CDS.2037 and unknown gene and ERR1022322.contigs.RAST.CDS.1365 and ERR1022322.contigs.RAST.CDS.956 and ERR1022322.contigs.RAST.CDS.706 and ERR1022322.contigs.RAST.CDS.3648 and ERR1022322.contigs.RAST.CDS.4119 and ERR1022322.contigs.RAST.CDS.739 and ERR1022322.contigs.RAST.CDS.1367 and ERR1022322.contigs.RAST.CDS.729 and ERR1022322.contigs.RAST.CDS.2368 and ERR1022322.contigs.RAST.CDS.732 and ERR1022322.contigs.RAST.CDS.1377 and ERR1022322.contigs.RAST.CDS.742 and ERR1022322.contigs.RAST.CDS.3002 and ERR1022322.contigs.RAST.CDS.723 and ERR1022322.contigs.RAST.CDS.4118 and ERR1022322.contigs.RAST.CDS.2122 and ERR1022322.contigs.RAST.CDS.715 and ERR1022322.contigs.RAST.CDS.3199 and ERR1022322.contigs.RAST.CDS.1907 and ERR1022322.contigs.RAST.CDS.1369 and ERR1022322.contigs.RAST.CDS.730 and ERR1022322.contigs.RAST.CDS.1530 and ERR1022322.contigs.RAST.CDS.716 and ERR1022322.contigs.RAST.CDS.3609 and ERR1022322.contigs.RAST.CDS.1571 and ERR1022322.contigs.RAST.CDS.725 | -
RNA transcription | → RNA transcription | cytosol | - | ERR1022322.contigs.RAST.CDS.3473 and ERR1022322.contigs.RAST.CDS.623 and ERR1022322.contigs.RAST.CDS.4016 and ERR1022322.contigs.RAST.CDS.709 and unknown genes and ERR1022322.contigs.RAST.CDS.710 and unknown gene and ERR1022322.contigs.RAST.CDS.886 and ERR1022322.contigs.RAST.CDS.3282 and unknown gene and ERR1022322.contigs.RAST.CDS.743 and ERR1022322.contigs.RAST.CDS.685 | -
Boundary reactions, cytosol, leaves the system: 4-Hydroxy-benzyl alcohol; 5-deoxyribose.
Boundary reactions, cytosol, both ways: 4,5-dihydroxy-2,3-pentanedione; Produced biomass.
Boundary reactions, extracellular space, both ways: 1,2-Diacyl-sn-glycerol (dioctadecanoyl, n-C18:0); meso-2,6-Diaminoheptanedioate; 4-Aminobutanoate; 4-Aminobenzoate; Tyr-194 of apo-glycogenin protein (primer for glycogen synthesis); Acetate; N-acetyl-D-galactosamine; N-acetyl-D-glucosamine; Adenine; Adenosine; Adenosylcobalamin; L-alanine; Amylopectin, 900 repeat units; L-arabinose; Larch arabinogalactan; Arabinotriose; L-arginine; L-asparagine; L-aspartate; Biotin; calcium(2+); Cob(I)alamin; Cob(II)alamin; Cadmium; cellobiose; cholesterol; Citrate; Chloride; Carbon dioxide; Co2+; chromate; Cu2+; L-cysteine; Cytidine; 2-deoxyadenosine; Deoxycytidine; Dextran 40, 1,6-alpha-D-Glucan; Deoxyguanosine; Deoxyinosine; Deoxyuridine; Fe2+; Fe3+; Folate; Formate; D-Fructose; L-fucose; Fumarate; D-Galactose; Carob galactomannan; galactitol; D-Galacturonate; D-Glucosamine; D-glucose; Konjac glucomannan; D-glucuronate; L-glutamine; L-glutamate; Glycine; Glycerol; glycogen, structure 2 (glycogenin-1,6-{7[1,4-Glc], 4[1,4-Glc]}); glycogen, structure 4 (glycogenin-1,6-{2[1,4-Glc], [1,4-Glc]}); glycogen, structure 5 (glycogenin-2[1,4-Glc]); Guanosine; Guanine; proton; Hydrogen; Water; Hydrogen sulfide; Hg2+; L-histidine; Hypoxanthine; L-isoleucine; Indole; Inosine; Chicory inulin; Isobutyrate, 2-Methylpropanoate; Isocaproate; Isovalerate, 3-Methylbutanoate; potassium; Kestose (2 fru, 1 glc inulin-type fructo-oligosaccharide); Kestopentaose (4 fru, 1 glc inulin-type fructo-oligosaccharide); Kestotetraose (3 fru, 1 glc inulin-type fructo-oligosaccharide); D-lactate; L-lactate; Lactose; L-leucine; Lichenin from Icelandic moss; Laminaribiose; laminarin (n=30 repeat units, beta -1,3 glc); L-lysine; Maltose; maltotriose; D-Mannose; mannotriose (beta-1,4); Melibiose; methanol; L-methionine; magnesium; Mn2+; Menaquinone 7; Menaquinone 8; Sodium; Nicotinate; Nicotinamide; Ammonium; Nitrate; O2; Ornithine; Orotate; phenylacetate; Lead; Pectic galactan (potato), gal: arab-L: rmn: galur = 78: 9: 4: 9 (www.megazyme.com). Assumed to consist of 100 sugars per macromo... <Preview truncated at 128 characters>; L-phenylalanine; Protoheme; hydrogenphosphate; (R)-Pantothenate; Propionate; Diphosphate; L-proline; D-Psicose; Putrescine; pullulan (n=1200 repeat units, alpha-1,4 and alph-1,6 bounds); Pyridoxamine; Pyridoxal; Pyridoxal 5-phosphate; Pyridoxine; Pyruvate; Raffinose; D-ribose; Riboflavin; L-Rhamnose; L-serine; Siroheme; sulfate; Spermidine; Stachyose; Succinate; Sucrose; Thiamin; L-threonine; Thymidine; L-tryptophan; tetradecanoate (n-C14:0); L-tyrosine; uracil; Urea; Uridine; L-valine; Xanthine; aldehydo-D-xylose.
Boundary reactions, extracellular space, both ways: Oat spelt xylan; Xyloglucan; Zinc.

Genes: ERR1022322.contigs.RAST.CDS.3277, ERR1022322.contigs.RAST.CDS.2266, ERR1022322.contigs.RAST.CDS.2587, ERR1022322.contigs.RAST.CDS.2954, ERR1022322.contigs.RAST.CDS.2952, ERR1022322.contigs.RAST.CDS.371, ERR1022322.contigs.RAST.CDS.1493, ERR1022322.contigs.RAST.CDS.605, ERR1022322.contigs.RAST.CDS.1137, ERR1022322.contigs.RAST.CDS.323, ERR1022322.contigs.RAST.CDS.458, ERR1022322.contigs.RAST.CDS.3746, ERR1022322.contigs.RAST.CDS.3444, ERR1022322.contigs.RAST.CDS.3283, ERR1022322.contigs.RAST.CDS.3686, ERR1022322.contigs.RAST.CDS.4105, ERR1022322.contigs.RAST.CDS.72, ERR1022322.contigs.RAST.CDS.3288, ERR1022322.contigs.RAST.CDS.1906, ERR1022322.contigs.RAST.CDS.1964, ERR1022322.contigs.RAST.CDS.1302, ERR1022322.contigs.RAST.CDS.3400, ERR1022322.contigs.RAST.CDS.3550, ERR1022322.contigs.RAST.CDS.3141, ERR1022322.contigs.RAST.CDS.3306, ERR1022322.contigs.RAST.CDS.1529, ERR1022322.contigs.RAST.CDS.4120, ERR1022322.contigs.RAST.CDS.733, ERR1022322.contigs.RAST.CDS.695, ERR1022322.contigs.RAST.CDS.1869, ERR1022322.contigs.RAST.CDS.2366, ERR1022322.contigs.RAST.CDS.720, ERR1022322.contigs.RAST.CDS.713, ERR1022322.contigs.RAST.CDS.718, ERR1022322.contigs.RAST.CDS.2537, ERR1022322.contigs.RAST.CDS.1109, ERR1022322.contigs.RAST.CDS.3305, ERR1022322.contigs.RAST.CDS.717, ERR1022322.contigs.RAST.CDS.3476, ERR1022322.contigs.RAST.CDS.3081, ERR1022322.contigs.RAST.CDS.724, ERR1022322.contigs.RAST.CDS.1398, ERR1022322.contigs.RAST.CDS.3257, ERR1022322.contigs.RAST.CDS.2240, ERR1022322.contigs.RAST.CDS.722, ERR1022322.contigs.RAST.CDS.3713, ERR1022322.contigs.RAST.CDS.740, ERR1022322.contigs.RAST.CDS.4079, ERR1022322.contigs.RAST.CDS.731, ERR1022322.contigs.RAST.CDS.1528, ERR1022322.contigs.RAST.CDS.719, ERR1022322.contigs.RAST.CDS.3685, ERR1022322.contigs.RAST.CDS.744, ERR1022322.contigs.RAST.CDS.721, ERR1022322.contigs.RAST.CDS.1366, ERR1022322.contigs.RAST.CDS.728, ERR1022322.contigs.RAST.CDS.699, ERR1022322.contigs.RAST.CDS.3926, ERR1022322.contigs.RAST.CDS.726, ERR1022322.contigs.RAST.CDS.797, ERR1022322.contigs.RAST.CDS.708, ERR1022322.contigs.RAST.CDS.712, ERR1022322.contigs.RAST.CDS.707, ERR1022322.contigs.RAST.CDS.741, ERR1022322.contigs.RAST.CDS.735, ERR1022322.contigs.RAST.CDS.734, ERR1022322.contigs.RAST.CDS.2369, ERR1022322.contigs.RAST.CDS.727, ERR1022322.contigs.RAST.CDS.2037, ERR1022322.contigs.RAST.CDS.1365, ERR1022322.contigs.RAST.CDS.956, ERR1022322.contigs.RAST.CDS.706, ERR1022322.contigs.RAST.CDS.3648, ERR1022322.contigs.RAST.CDS.4119, ERR1022322.contigs.RAST.CDS.739, ERR1022322.contigs.RAST.CDS.1367, ERR1022322.contigs.RAST.CDS.729, ERR1022322.contigs.RAST.CDS.2368, ERR1022322.contigs.RAST.CDS.732, ERR1022322.contigs.RAST.CDS.1377, ERR1022322.contigs.RAST.CDS.742, ERR1022322.contigs.RAST.CDS.3002, ERR1022322.contigs.RAST.CDS.723, ERR1022322.contigs.RAST.CDS.4118, ERR1022322.contigs.RAST.CDS.2122, ERR1022322.contigs.RAST.CDS.715, ERR1022322.contigs.RAST.CDS.3199, ERR1022322.contigs.RAST.CDS.1907, ERR1022322.contigs.RAST.CDS.1369, ERR1022322.contigs.RAST.CDS.730, ERR1022322.contigs.RAST.CDS.1530, ERR1022322.contigs.RAST.CDS.716, ERR1022322.contigs.RAST.CDS.3609, ERR1022322.contigs.RAST.CDS.1571, ERR1022322.contigs.RAST.CDS.725, ERR1022322.contigs.RAST.CDS.3473, ERR1022322.contigs.RAST.CDS.623, ERR1022322.contigs.RAST.CDS.4016, ERR1022322.contigs.RAST.CDS.709, ERR1022322.contigs.RAST.CDS.710, ERR1022322.contigs.RAST.CDS.886, ERR1022322.contigs.RAST.CDS.3282, ERR1022322.contigs.RAST.CDS.743, ERR1022322.contigs.RAST.CDS.685

Subsystem: Exchange/demand reaction